One subsystem of AGORA2 Atopobium vaginae PB189 T1 4, a genome-scale metabolic model of Atopobium vaginae PB189 T1 4, version 2.01: 12 reactions and 6 genes.

reaction | equation | compartment | EC | gene rule | PMID
1-deoxy-D-xylulose 5-phosphate synthase | Glyceraldehyde 3-phosphate + proton + Pyruvate => Carbon dioxide + 1-deoxy-D-xylulose 5-phosphate | cytosol | 4.1.3.37 | - | -
1-deoxy-D-xylulose reductoisomerase, reversible | 1-deoxy-D-xylulose 5-phosphate + proton + Nicotinamide adenine dinucleotide phosphate - reduced <=> 2-C-methyl-D-erythritol 4-phosphate + Nicotinamide adenine dinucleotide phosphate | cytosol | 1.1.1.267 | HMPREF9248_RS02775 | -
2-C-methyl-D-erythritol 4-phosphate cytidylyltransferase | 2-C-methyl-D-erythritol 4-phosphate + CTP + proton => 4-(cytidine 5-diphospho)-2-C-methyl-D-erythritol + Diphosphate | cytosol | 2.7.7.60 | HMPREF9248_RS00900 | -
4-(cytidine 5-diphospho)-2-C-methyl-D-erythritol kinase | 4-(cytidine 5-diphospho)-2-C-methyl-D-erythritol + ATP => 2-phospho-4-(cytidine 5-diphospho)-2-C-methyl-D-erythritol + ADP + proton | cytosol | 2.7.1.148 | HMPREF9248_RS03405 | -
2-C-methyl-D-erythritol 2,4-cyclodiphosphate synthase | 2-phospho-4-(cytidine 5-diphospho)-2-C-methyl-D-erythritol => 2-C-methyl-D-erythritol 2,4-cyclodiphosphate + CMP | cytosol | 4.6.1.12 | HMPREF9248_RS00895 | -
2C-methyl-D-erythritol 2,4 cyclodiphosphate dehydratase | 2-C-methyl-D-erythritol 2,4-cyclodiphosphate + Nicotinamide adenine dinucleotide - reduced => 1-hydroxy-2-methyl-2-(E)-butenyl 4-diphosphate + Water + Nicotinamide adenine dinucleotide | cytosol | 1.17.7.1 | HMPREF9248_RS02785 | -
1-hydroxy-2-methyl-2-(E)-butenyl 4-diphosphate reductase (dmpp) | 1-hydroxy-2-methyl-2-(E)-butenyl 4-diphosphate + proton + Nicotinamide adenine dinucleotide - reduced => Dimethylallyl diphosphate + Water + Nicotinamide adenine dinucleotide | cytosol | 1.17.1.2 | HMPREF9248_RS00255 | -
4-hydroxy-3-methylbut-2-enyl diphosphate reductase (NADP), reversible | 1-hydroxy-2-methyl-2-(E)-butenyl 4-diphosphate + proton + Nicotinamide adenine dinucleotide phosphate - reduced <=> Dimethylallyl diphosphate + Water + Nicotinamide adenine dinucleotide phosphate | cytosol | 1.17.1.2 | HMPREF9248_RS00255 | -
1-hydroxy-2-methyl-2-(E)-butenyl 4-diphosphate reductase (ipdp) | 1-hydroxy-2-methyl-2-(E)-butenyl 4-diphosphate + proton + Nicotinamide adenine dinucleotide - reduced => Water + Isopentenyl diphosphate + Nicotinamide adenine dinucleotide | cytosol | 1.17.1.2 | HMPREF9248_RS00255 | -
all-trans-Heptaprenyltransferase | all-trans-Heptaprenyl diphosphate + Isopentenyl diphosphate => all-trans-Octaprenyl diphosphate + Diphosphate | cytosol | 2.5.1.90 | - | -
prenyl transferase | Farnesyl diphosphate + 4 Isopentenyl diphosphate => all-trans-Heptaprenyl diphosphate + 4 Diphosphate | cytosol | 2.5.1.30 | - | -
isopentenyl-diphosphateNAD(P)+ oxidoreductase | 1-hydroxy-2-methyl-2-(E)-butenyl 4-diphosphate + proton + Nicotinamide adenine dinucleotide phosphate - reduced => Water + Isopentenyl diphosphate + Nicotinamide adenine dinucleotide phosphate | cytosol | 1.17.1.2 | HMPREF9248_RS00255 | -

Subsystem: Terpenoid backbone biosynthesis